One subsystem of EMBL GEMs Deinococcus reticulitermitis CGMCC 1 10218, a genome-scale metabolic model of Deinococcus reticulitermitis CGMCC 1 10218: 23 reactions and 19 genes.
The model file names no subsystems; reactions are grouped by the subsystem or pathway that their identifiers have in BiGG, VMH, KEGG or MetaCyc, so a group may be only a fragment of its pathway.

reaction | equation | compartment | EC | gene rule | PMID
Adenylosuccinate synthase | L-Aspartate + GTP + IMP -> N6-(1,2-Dicarboxyethyl)-AMP + GDP + 2 H+ + Phosphate | cytosol | 6.3.4.4 | WP_092264472.1 | -
Adenylsuccinate lyase | N6-(1,2-Dicarboxyethyl)-AMP <-> AMP + Fumarate | cytosol | 4.3.2.2 | WP_092263799.1 | -
Adenylosuccinate lyase | (S)-2-[5-Amino-1-(5-phospho-D-ribosyl)imidazole-4-carboxamido]succinate <-> 5-Amino-1-(5-Phospho-D-ribosyl)imidazole-4-carboxamide + Fumarate | cytosol | 4.3.2.2 | WP_092263799.1 | -
Phosphoribosylaminoimidazolecarboxamide formyltransferase | 10-Formyltetrahydrofolate + 5-Amino-1-(5-Phospho-D-ribosyl)imidazole-4-carboxamide <-> 5-Formamido-1-(5-phospho-D-ribosyl)imidazole-4-carboxamide + 5,6,7,8-Tetrahydrofolate | cytosol | 2.1.2.3 | WP_092263899.1 | -
IMP cyclohydrolase | H2O + IMP <-> 5-Formamido-1-(5-phospho-D-ribosyl)imidazole-4-carboxamide | cytosol | 3.5.4.10 | WP_092263899.1 | -
Phosphoribosylglycinamide formyltransferase | 10-Formyltetrahydrofolate + N1-(5-Phospho-D-ribosyl)glycinamide <-> N2-Formyl-N1-(5-phospho-D-ribosyl)glycinamide + H+ + 5,6,7,8-Tetrahydrofolate | cytosol | 2.1.2.2 | WP_092263066.1 | -
Phosphoribosylformylglycinamidine synthase | ATP + N2-Formyl-N1-(5-phospho-D-ribosyl)glycinamide + L-Glutamine + H2O -> ADP + 2-(Formamido)-N1-(5-phospho-D-ribosyl)acetamidine + L-Glutamate + H+ + Phosphate | cytosol | 6.3.5.3 | WP_092265220.1 or WP_092265221.1 | -
Phosphoribosylaminoimidazole synthase | ATP + 2-(Formamido)-N1-(5-phospho-D-ribosyl)acetamidine -> ADP + 5-amino-1-(5-phospho-D-ribosyl)imidazole + 2 H+ + Phosphate | cytosol | 6.3.3.1 | WP_092262944.1 | -
Aspartate carbamoyltransferase | L-Aspartate + Carbamoyl phosphate -> N-Carbamoyl-L-aspartate + H+ + Phosphate | cytosol | 2.1.3.2 | WP_092262401.1 | -
Dihydroorotase | (S)-Dihydroorotate + H2O <-> N-Carbamoyl-L-aspartate + H+ | cytosol | 3.5.2.3 | WP_092262398.1 | -
CTP synthase (glutamine) | ATP + L-Glutamine + H2O + UTP -> ADP + CTP + L-Glutamate + 2 H+ + Phosphate | cytosol | 6.3.4.2 | WP_092263609.1 | -
Dihydoorotic acid dehydrogenase (quinone8) | (S)-Dihydroorotate + Ubiquinone-8 -> Orotate + Ubiquinol-8 | cytosol | - | WP_092263851.1 | -
Orotate phosphoribosyltransferase | Orotidine 5'-phosphate + Diphosphate <-> Orotate + 5-Phospho-alpha-D-ribose 1-diphosphate | cytosol | 2.4.2.10 | WP_092265358.1 | -
Glutamine phosphoribosyldiphosphate amidotransferase | L-Glutamine + H2O + 5-Phospho-alpha-D-ribose 1-diphosphate -> L-Glutamate + Diphosphate + 5-Phospho-beta-D-ribosylamine | cytosol | 2.4.2.14 | WP_092265222.1 | -
Phosphoribosylglycinamide synthase | ATP + Glycine + 5-Phospho-beta-D-ribosylamine <-> ADP + N1-(5-Phospho-D-ribosyl)glycinamide + H+ + Phosphate | cytosol | 6.3.4.13 | WP_092265120.1 | -
Dihydroorotic acid (menaquinone-8) | (S)-Dihydroorotate + Menaquinone 8 -> Menaquinol 8 + Orotate | cytosol | - | WP_092263851.1 | -
Dihydoorotic acid dehydrogenase  irreversible | (S)-Dihydroorotate + O2 -> Hydrogen peroxide + Orotate | cytosol | 1.3.99.11 | WP_092263851.1 | -
IMP dehydrogenase | H2O + IMP + NAD+ -> H+ + NADH + Xanthosine 5'-phosphate | cytosol | 1.1.1.205 | WP_092265126.1 | -
GMP synthase | ATP + Ammonium + Xanthosine 5'-phosphate -> AMP + GMP + 2 H+ + Diphosphate | cytosol | 6.3.5.2 | WP_092263953.1 | -
Guanylate kinase  GMPdATP | DATP + GMP <-> DADP + GDP | cytosol | 2.7.4.8 | WP_092264336.1 | -
GMP synthase | ATP + L-Glutamine + H2O + Xanthosine 5'-phosphate -> AMP + L-Glutamate + GMP + 2 H+ + Diphosphate | cytosol | 6.3.5.2 | WP_092263953.1 | -
Orotidine-5'-phosphate decarboxylase | H+ + Orotidine 5'-phosphate -> CO2 + UMP | cytosol | 4.1.1.23 | WP_092263846.1 | -
Phosphoribosylaminoimidazolesuccinocarboxamide synthase | 5-amino-1-(5-phospho-D-ribosyl)imidazole-4-carboxylate + L-Aspartate + ATP -> (S)-2-[5-Amino-1-(5-phospho-D-ribosyl)imidazole-4-carboxamido]succinate + ADP + H+ + Phosphate | cytosol | 6.3.2.6 | WP_092265218.1 | -

Subsystem: Purine and Pyrimidine Biosynthesis